A KEGG organism pathway
Organism: Moraxella catarrhalis 25239 (Prokaryotes > Bacteria > other Gammaproteobacteria > Moraxella)
Derived from the reference map by orthology, which does not show that the pathway is active here.

Reactions:
UDP-alpha-D-galactose <=> UDP-glucose. UDP-glucose <=> UDP-alpha-D-galactose (R00291, EC 5.1.3.2). Catalysed by UDP-glucose 4-epimerase: galE (MC25239_01716).
D-Glucose 1-phosphate <=> UDP-glucose. UTP + D-Glucose 1-phosphate <=> Diphosphate + UDP-glucose (R00289, EC 2.7.7.9). Catalysed by UTP--glucose-1-phosphate uridylyltransferase: galU (MC25239_01722).

The pathway described above: Galactose metabolism - Moraxella catarrhalis 25239
KEGG pathway mcat00052
Class: Metabolism > Carbohydrate metabolism
